Organism: Flavobacterium microcysteis. Proteins placed by automatic annotation (unreviewed entries).

Member: UDP-3-O-(3-hydroxymyristoyl)glucosamine N-acyltransferase (EC 2.3.1.191). Genes: lpxD (FJA49_05745, A0A501QCL2)
  a UDP-3-O-[(3R)-3-hydroxyacyl]-alpha-D-glucosamine + a (3R)-hydroxyacyl-[ACP] = a UDP-2-N,3-O-bis[(3R)-3-hydroxyacyl]-alpha-D-glucosamine + holo-[ACP] + H(+) [RHEA:53836]

Pathway: LPS lipid A biosynthesis (bacterial outer membrane biogenesis) in Flavobacterium microcysteis.
